MapMan bin: Protein modification > targeting peptide maturation > mitochondrion > IMP inner mitochondrial membrane signal peptidase heterodimer > component IMP2
Species: Zostera marina
Database: MapMan bin assignment (PLAZA 5.0)
Identifier: 18.11.2.1.2
Parent bin: Protein modification > targeting peptide maturation > mitochondrion > IMP inner mitochondrial membrane signal peptidase heterodimer

Genes assigned to this bin (1):
- Zosma01g40800
